A KEGG organism pathway
Organism: Durio zibethinus (durian) (Eukaryotes > Plants > Eudicots > Mallow family)
Derived from the reference map by orthology, which does not show that the pathway is active here.

[Reactions]
* trans-2,3-Dehydroacyl-CoA => Acyl-CoA. Acyl-CoA + NADP+ <=> trans-2,3-Dehydroacyl-CoA + NADPH + H+ (R07162, EC 1.3.1.38). Catalysed by mitochondrial enoyl-[acyl-carrier protein] reductase / trans-2-enoyl-CoA reductase: 111285194.
* trans-Hex-2-enoyl-CoA => Hexanoyl-CoA. trans-Hex-2-enoyl-CoA + NADPH + H+ <=> Hexanoyl-CoA + NADP+ (R06985, EC 1.3.1.38). Catalysed by mitochondrial enoyl-[acyl-carrier protein] reductase / trans-2-enoyl-CoA reductase: 111285194.
* trans-Oct-2-enoyl-CoA => Octanoyl-CoA. Octanoyl-CoA + NADP+ <=> trans-Oct-2-enoyl-CoA + NADPH + H+ (R03776, EC 1.3.1.38). Catalysed by mitochondrial enoyl-[acyl-carrier protein] reductase / trans-2-enoyl-CoA reductase: 111285194.
* trans-Dec-2-enoyl-CoA => Decanoyl-CoA. Decanoyl-CoA + NADP+ <=> trans-Dec-2-enoyl-CoA + NADPH + H+ (R04753, EC 1.3.1.38). Catalysed by mitochondrial enoyl-[acyl-carrier protein] reductase / trans-2-enoyl-CoA reductase: 111285194.
* 2-trans-Dodecenoyl-CoA => Lauroyl-CoA. Lauroyl-CoA + NADP+ <=> 2-trans-Dodecenoyl-CoA + NADPH + H+ (R03856, EC 1.3.1.38). Catalysed by mitochondrial enoyl-[acyl-carrier protein] reductase / trans-2-enoyl-CoA reductase: 111285194.
* trans-Tetradec-2-enoyl-CoA => Tetradecanoyl-CoA. Tetradecanoyl-CoA + NADP+ <=> trans-Tetradec-2-enoyl-CoA + NADPH + H+ (R03989, EC 1.3.1.38). Catalysed by mitochondrial enoyl-[acyl-carrier protein] reductase / trans-2-enoyl-CoA reductase: 111285194.
* trans-Hexadec-2-enoyl-CoA => Palmitoyl-CoA. Palmitoyl-CoA + NADP+ <=> trans-Hexadec-2-enoyl-CoA + NADPH + H+ (R01278, EC 1.3.1.38). Catalysed by mitochondrial enoyl-[acyl-carrier protein] reductase / trans-2-enoyl-CoA reductase: 111285194.
* Palmitoyl-CoA => Hexadecanoic acid. Palmitoyl-CoA + H2O <=> CoA + Hexadecanoic acid (R01274, EC 3.1.2.2, 3.1.2.22). Catalysed by acyl-coenzyme A thioesterase 1/2/4: 111304725, 111313860; palmitoyl-protein thioesterase: 111288133, 111289278, 111313741.
* Malonyl-CoA + Very-long-chain acyl-CoA => Very-long-chain 3-oxoacyl-CoA. Very-long-chain acyl-CoA + Malonyl-CoA <=> Very-long-chain 3-oxoacyl-CoA + CO2 + CoA (R10825, EC 2.3.1.199). Catalysed by 3-ketoacyl-CoA synthase: 111282125, 111282481, 111284803, 111285648, 111286472, 111286792, 111287419, 111290220, 111291578, 111291687, 111295342, 111296842, 111297163, 111297183, 111299069, KCS15 (111301978), 111302175, 111303244, 111304138, 111304313, 111304875, 111306675, 111307358, KCS7 (111308266), 111308857, 111309818, 111309825, 111310091, 111312721, 111313978, 111315345, 111317804.
* Very-long-chain 3-oxoacyl-CoA => Very-long-chain (3R)-3-hydroxyacyl-CoA. Very-long-chain (3R)-3-hydroxyacyl-CoA + NADP+ <=> Very-long-chain 3-oxoacyl-CoA + NADPH + H+ (R10826, EC 1.1.1.330). Catalysed by 17beta-estradiol 17-dehydrogenase / very-long-chain 3-oxoacyl-CoA reductase: 111282817, 111283018, 111283113, 111288355, 111317460, 111317948.
* Very-long-chain (3R)-3-hydroxyacyl-CoA => Very-long-chain trans-2,3-dehydroacyl-CoA. Very-long-chain (3R)-3-hydroxyacyl-CoA <=> Very-long-chain trans-2,3-dehydroacyl-CoA + H2O (R10827, EC 4.2.1.134). Catalysed by very-long-chain (3R)-3-hydroxyacyl-CoA dehydratase: PAS2 (111299885), 111304317, 111316144.
* Very-long-chain trans-2,3-dehydroacyl-CoA => Long-chain acyl-CoA. Very-long-chain acyl-CoA + NADP+ <=> Very-long-chain trans-2,3-dehydroacyl-CoA + NADPH + H+ (R10828, EC 1.3.1.93). Catalysed by very-long-chain enoyl-CoA reductase: 111296266, 111310214.
* Long-chain acyl-CoA => Long-chain fatty acid. Long-chain acyl-CoA + H2O <=> Long-chain fatty acid + CoA (R09450, EC 3.1.2.2). Catalysed by acyl-coenzyme A thioesterase 1/2/4: 111304725, 111313860.

Name of this pathway: Fatty acid elongation - Durio zibethinus (durian)
KEGG pathway dzi00062
Class: Metabolism > Lipid metabolism

[Modules complete in this genome]
* Fatty acid elongation in endoplasmic reticulum (M00415)
